MapMan bin: RNA processing > pre-mRNA splicing > U2-type-intron-specific major spliceosome > U4/U6 U5 small nuclear ribonucleoprotein particle (snRNP) > protein factor (PRPF3)
Species: Musa acuminata
Database: MapMan bin assignment (PLAZA 5.0)
Identifier: 16.2.1.5.3
Parent bin: RNA processing > pre-mRNA splicing > U2-type-intron-specific major spliceosome > U4/U6 U5 small nuclear ribonucleoprotein particle (snRNP)

Genes assigned to this bin (1):
- Ma10_g16350
